Organism: Zea mays Oh43
Source: MaizeGDB_E2P2_Oh43 E2P2 pathway table (computationally predicted pathway/genome database)

Reactions in order:
1. S-methyl-5'-thioadenosine + H2O => 5-(methylsulfanyl)-D-ribose + adenine (EC 3.2.2.9, 3.2.2.16)
   enzyme: adenosylhomocysteine nucleosidase, encoded by Zm00039ab037080, Zm00039ab119960, Zm00039ab176970, Zm00039ab387100
2. ATP + 5-(methylsulfanyl)-D-ribose => H+ + ADP + S-methyl-5-thio-α-D-ribose 1-phosphate (EC 2.7.1.100)
   enzyme: S-methyl-5-thioribose kinase, encoded by Zm00039ab442770

Genes (5): Zm00039ab037080, Zm00039ab119960, Zm00039ab176970, Zm00039ab387100, Zm00039ab442770

Pathway name: S-methyl-5'-thioadenosine degradation I

Identifier: PWY-6754
Pathway class: S-methyl-5'-thioadenosine Degradation
Part of: L-methionine salvage cycle II (plants)
Linked pathways: S-methyl-5'-thioadenosine -> spermine biosynthesis -> spermidine biosynthesis I
Evidence in the reference record: experimental
References: PMID 15557090

Summary (from the reference record of this pathway):
General Background S-methyl-5'-thioadenosine (MTA) is a side product in the biosynthesis of several important compounds. An important case is polyamine synthesis, where L-methionine is consumed through the utilization of S-adenosyl-L-methionine (SAM) in a reaction that releases MTA (see the pathway superpathway of polyamine biosynthesis II). MTA is a strong inhibitor of polyamine biosynthesis and transmethylation reactions, and its concentration needs to be tightly regulated. Another example is found in the pathogen Pseudomonas aeruginosa, where MTA is a by product in the synthesis of the autoinducer compounds PAI-1 and PAI-2 (see autoinducer AI-1 biosynthesis). To ensure that the pathways that produce MTA as a byproduct are not blocked, the organism must remove this compound. The most common way of achieving it is through the methionine salvage pathway, in which MTA is recycled through a series of reactions back to AMP and L-methionine. While the methionine salvage pathway is widely conserved, its initial steps, converting MTA to S-methyl-5-thio-α-D-ribose 1-phosphate, differ among microorganisms and plants (such as the bacteria Klebsiella pneumoniae [PMID 8694776] and Bacillus subtilis [PMID 12022921]), protozoans (such as Giardia intestinalis and Plasmodium falciparum [PMID 2854458]) and mammalian cells. The different routes employed by these organisms are described in the different pathways under S-methyl-5'-thioadenosine Degradation. About This Pathway This pathway is found mostly in bacteria and plants. In it MTA is degraded to S-methyl-5-thio-α-D-ribose 1-phosphate (MTRP) in two steps; MTA is initially cleaved to adenine and S-methyl-5-thio-D-ribose (MTR) by 5'-methylthioadenosine nucleosidase, followed by phosphorylation of MTR to MTRP by 5'-methylthioribose kinase.
